MapMan bin: Vesicle trafficking > Golgi-ER retrograde trafficking > vesicle tethering > DSL1 tethering complex
Species: Oryza alta
Database: MapMan bin assignment (PLAZA 5.0)
Identifier: 22.2.3.2
Parent bin: Vesicle trafficking > Golgi-ER retrograde trafficking > vesicle tethering
Child terms with annotated genes: Vesicle trafficking > Golgi-ER retrograde trafficking > vesicle tethering > DSL1 tethering complex > component MAG2 (4); Vesicle trafficking > Golgi-ER retrograde trafficking > vesicle tethering > DSL1 tethering complex > component MIP1 (2); Vesicle trafficking > Golgi-ER retrograde trafficking > vesicle tethering > DSL1 tethering complex > component MIP2 (2); Vesicle trafficking > Golgi-ER retrograde trafficking > vesicle tethering > DSL1 tethering complex > component MIP3 (2)

Vesicle trafficking > Golgi-ER retrograde trafficking > vesicle tethering > DSL1 tethering complex > component MAG2 (4):
- GWHGAZTO020786
- GWHGAZTO072412
- GWHGAZTO081283
- GWHGAZTO093126

Vesicle trafficking > Golgi-ER retrograde trafficking > vesicle tethering > DSL1 tethering complex > component MIP1 (2):
GWHGAZTO064396, GWHGAZTO012335

Vesicle trafficking > Golgi-ER retrograde trafficking > vesicle tethering > DSL1 tethering complex > component MIP2 (2):
- GWHGAZTO066050
- GWHGAZTO014156

Vesicle trafficking > Golgi-ER retrograde trafficking > vesicle tethering > DSL1 tethering complex > component MIP3 (2):
- GWHGAZTO010636
- GWHGAZTO062802
